Homologous recombination - Deinococcus superficialis VB343
KEGG pathway dsj03440
Organism: Deinococcus superficialis VB343 (Prokaryotes > Bacteria > Deinococcota > Deinococcales)
The steps and any description are KEGG's general ones. This genome's genes are matched to them by orthology.
Only part of this genome's gene assignments is listed here.
Class: Genetic Information Processing > Replication and repair

[Genes]
- recA (ACINK0_04310): recombination protein RecA [K03553]
